Path2Models BMID000000140520: Flavonoid biosynthesis
Organism: Medicago truncatula
41 reactions and 14 genes.
The model assigns no subsystems; reactions are grouped by the KEGG pathway of their KEGG reaction, so a group may be only a fragment of its pathway. Arrows are two-way because the pipeline did not curate directions.

- H(+) + S-adenosyl-L-homocysteine + feruloyl-CoA <-> S-adenosyl-L-methionine + caffeoyl-CoA in the intracellular. S-Adenosyl-L-methionine:caffeoyl-CoA 3-O-methyltransferase (EC 2.1.1.104), encoded by MTR_4g085590. KEGG R01942.
- CoA + chlorogenate <-> caffeoyl-CoA + (-)-quinate in the intracellular. Caffeoyl-CoA:quinate O-(3,4-dihydroxycinnamoyl)transferase (EC 2.3.1.133, 2.3.1.99, 3.1.2.-), encoded by MTR_080s0019. KEGG R01945.
- CoA + caffeoylshikimate <-> caffeoyl-CoA + shikimate in the intracellular. 5-O-caffeoylshikimic acid:shikimate hydroxycinnamoyltransferase (EC 2.3.1.133, 3.1.2.-), encoded by MTR_080s0019. KEGG R07433.
- 3 H(+) + 3 malonyl-CoA(5-) + caffeoyl-CoA <-> 4 CoA + 3 CO(2) + 2',3,4,4',6'-pentahydroxychalcone in the intracellular. malonyl-CoA:caffeoyl-CoA malonyltransferase (cyclizing) (EC 2.3.1.74), encoded by MTR_3g083910 or MTR_7g084300. KEGG R07988.
- H(+) + Galangin + CO(2) + H2O + succinate(2-) <-> 2-oxoglutarate + dioxygen + Pinobanksin in the intracellular. dihydroflavonol,2-oxoglutarate:oxygen oxidoreductase (EC 1.14.11.23), encoded by MTR_3g072820 or MTR_5g059130. KEGG R08082.
- CO(2) + succinate(2-) + Pinobanksin <-> 2-oxoglutarate + Pinocembrin + dioxygen in the intracellular. flavanone,2-oxoglutarate:oxygen oxidoreductase (3-hydroxylating) (EC 1.14.11.9), encoded by MTR_8g075890. KEGG R07993.
- CO(2) + succinate(2-) + Garbanzol <-> liquiritigenin + 2-oxoglutarate + dioxygen in the intracellular. flavanone,2-oxoglutarate:oxygen oxidoreductase (3-hydroxylating) (EC 1.14.11.9), encoded by MTR_8g075890. KEGG R07996.
- H2O + butin + NADP(+) <-> H(+) + liquiritigenin + dioxygen + NADPH in the intracellular. flavonoid,NADPH:oxygen oxidoreductase (3'-hydroxylating) (EC 1.14.13.21), encoded by MTR_3g025230. KEGG R08002.
- H2O + 4-coumaroyl-CoA + NADP(+) <-> H(+) + dioxygen + NADPH + (E)-cinnamoyl-CoA(4-) in the intracellular. trans-cinnamate,NADPH:oxygen oxidoreductase (4-hydroxylating) (EC 1.14.13.11), encoded by MTR_085s0008 or MTR_5g075450. KEGG R08815.
- 3 H(+) + 3 malonyl-CoA(5-) + (E)-cinnamoyl-CoA(4-) <-> 4 CoA + 3 CO(2) + pinocembrin chalcone in the intracellular. malonyl-CoA:cinnamoyl-CoA malonyltransferase (cyclizing) (EC 2.3.1.74), encoded by MTR_3g083910 or MTR_7g084300. KEGG R07987.
- (+)-dihydrokaempferol + CO(2) + H2O + succinate(2-) <-> 2-oxoglutarate + cis-3,4-leucopelargonidin + dioxygen in the intracellular. leucocyanidin,2-oxoglutarate:oxygen oxidoreductase (EC 1.14.11.19), encoded by MTR_5g011250 or MTR_124s0002. KEGG R06540.
- 2 H(+) + (+)-dihydrokaempferol + NADPH <-> H(+) + cis-3,4-leucopelargonidin + NADP(+) in the intracellular. cis-3,4-leucopelargonidin:NADP+ 4-oxidoreductase (EC 1.1.1.219), encoded by MTR_124s0002 or MTR_5g011250. KEGG R03123.
- 2 H(+) + CO(2) + 2 H2O + succinate(2-) + Pelargonidin <-> 2-oxoglutarate + cis-3,4-leucopelargonidin + dioxygen in the intracellular. leucocyanidin,2-oxoglutarate:oxygen oxidoreductase (EC 1.14.11.19), encoded by MTR_5g011250. KEGG R04276.
- H(+) + CO(2) + kaempferol + H2O + succinate(2-) <-> (+)-dihydrokaempferol + 2-oxoglutarate + dioxygen in the intracellular. dihydroflavonol,2-oxoglutarate:oxygen oxidoreductase (EC 1.14.11.23), encoded by MTR_3g072820 or MTR_5g059130. KEGG R03126.
- H2O + NADP(+) + (+)-taxifolin <-> H(+) + (+)-dihydrokaempferol + dioxygen + NADPH in the intracellular. flavonoid,NADPH:oxygen oxidoreductase (3'-hydroxylating) (EC 1.14.13.21, 1.14.13.88), encoded by MTR_3g025230. KEGG R03124.
- (+)-dihydrokaempferol + CO(2) + succinate(2-) <-> 2-oxoglutarate + dioxygen + (S)-naringenin in the intracellular. flavanone,2-oxoglutarate:oxygen oxidoreductase (3-hydroxylating) (EC 1.14.11.9), encoded by MTR_8g075890. KEGG R02444.
- H(+) + (S)-naringenin + NADPH <-> NADP(+) + apiforol in the intracellular. (2S)-flavan-4-ol:NADP+ 4-oxidoreductase (EC 1.1.1.219, 1.1.1.234), encoded by MTR_124s0002. KEGG R06610.
- H2O + NADP(+) + fustin <-> H(+) + Garbanzol + dioxygen + NADPH in the intracellular. flavonoid,NADPH:oxygen oxidoreductase (3'-hydroxylating) (EC 1.14.13.21), encoded by MTR_3g025230. KEGG R08032.
- H(+) + Garbanzol + NADPH <-> NADP(+) + 5-Deoxyleucopelargonidin in the intracellular. 5-deoxyleucopelargonidin:NADP+ 4-oxidoreductase (EC 1.1.1.219), encoded by MTR_124s0002. KEGG R07998.
- H(+) + fustin + NADPH <-> NADP(+) + Fisetinidol-4beta-ol in the intracellular. 5-deoxyleucocyanidin:NADP+ 4-oxidoreductase (EC 1.1.1.219), encoded by MTR_124s0002. KEGG R07999.
- H(+) + dioxygen + (S)-naringenin + NADPH <-> eriodictyol + H2O + NADP(+) in the intracellular. flavonoid,NADPH:oxygen oxidoreductase (3'-hydroxylating) (EC 1.14.13.21, 1.14.13.88), encoded by MTR_3g025230. KEGG R02442.
- CO(2) + succinate(2-) + (+)-taxifolin <-> eriodictyol + 2-oxoglutarate + dioxygen in the intracellular. flavanone,2-oxoglutarate:oxygen oxidoreductase (3-hydroxylating) (EC 1.14.11.9), encoded by MTR_8g075890. KEGG R03640.
- H(+) + eriodictyol + NADPH <-> NADP(+) + luteoforol in the intracellular. (2S)-flavan-4-ol:NADP+ 4-oxidoreductase (EC 1.1.1.219, 1.1.1.234), encoded by MTR_124s0002. KEGG R04901.
- H2O + Luteolin + NADP(+) <-> H(+) + dioxygen + NADPH + Apigenin in the intracellular. flavonoid,NADPH:oxygen oxidoreductase (3'-hydroxylating) (EC 1.14.13.21), encoded by MTR_3g025230. KEGG R06537.
- H2O + 5,7,3',4',5'-pentahydroxyflavanone + NADP(+) <-> H(+) + eriodictyol + dioxygen + NADPH in the intracellular. flavanone,NADPH:oxygen oxidoreductase (EC 1.14.13.88), encoded by MTR_144s0009. KEGG R04902.
- H(+) + CO(2) + H2O + succinate(2-) + quercetin <-> 2-oxoglutarate + dioxygen + (+)-taxifolin in the intracellular. dihydroflavonol,2-oxoglutarate:oxygen oxidoreductase (EC 1.14.11.23), encoded by MTR_3g072820 or MTR_5g059130. KEGG R02160.
- H(+) + dioxygen + NADPH + (+)-taxifolin <-> (+)-dihydromyricetin + H2O + NADP(+) in the intracellular. flavanone,NADPH:oxygen oxidoreductase (EC 1.14.13.88), encoded by MTR_144s0009. KEGG R03639.
- H(+) + CO(2) + myricetin + H2O + succinate(2-) <-> (+)-dihydromyricetin + 2-oxoglutarate + dioxygen in the intracellular. dihydroflavonol,2-oxoglutarate:oxygen oxidoreductase (EC 1.14.11.23), encoded by MTR_3g072820 or MTR_5g059130. KEGG R06539.
- 2 H(+) + (+)-dihydromyricetin + NADPH <-> H(+) + (2R,3S,4S)-leucodelphinidin + NADP(+) in the intracellular. leucodelphinidin:NADP+ 4-oxidoreductase (EC 1.1.1.219), encoded by MTR_124s0002. KEGG R05038.
- H(+) + CO(2) + 2 H2O + succinate(2-) + delphinidin <-> 2-oxoglutarate + (2R,3S,4S)-leucodelphinidin + dioxygen in the intracellular. leucocyanidin,2-oxoglutarate:oxygen oxidoreductase (EC 1.14.11.-, 1.14.11.19), encoded by MTR_5g011250. KEGG R05037.
- (2R,3S,4S)-leucocyanidin + 2-oxoglutarate + dioxygen <-> H(+) + CO(2) + 2 H2O + succinate(2-) + cyanidin in the intracellular. leucocyanidin,2-oxoglutarate:oxygen oxidoreductase (EC 1.14.11.-, 1.14.11.19), encoded by MTR_5g011250. KEGG R05036.
- H(+) + (2R,3S,4S)-leucocyanidin + 2-oxoglutarate + dioxygen <-> H(+) + CO(2) + H2O + succinate(2-) + (+)-taxifolin in the intracellular. leucocyanidin,2-oxoglutarate:oxygen oxidoreductase (EC 1.14.11.19), encoded by MTR_5g011250 or MTR_124s0002. KEGG R05723.
- H(+) + (2R,3S,4S)-leucocyanidin + NADP(+) <-> 2 H(+) + NADPH + (+)-taxifolin in the intracellular. leucocyanidin:NADP+ 4-oxidoreductase (EC 1.1.1.219), encoded by MTR_124s0002 or MTR_5g011250. KEGG R03636.
- CO(2) + succinate(2-) + fustin <-> 2-oxoglutarate + dioxygen + butin in the intracellular. flavanone,2-oxoglutarate:oxygen oxidoreductase (3-hydroxylating) (EC 1.14.11.9), encoded by MTR_8g075890. KEGG R07997.
- CO(2) + (+)-dihydromyricetin + succinate(2-) <-> 2-oxoglutarate + 5,7,3',4',5'-pentahydroxyflavanone + dioxygen in the intracellular. flavanone,2-oxoglutarate:oxygen oxidoreductase (3-hydroxylating) (EC 1.14.11.9), encoded by MTR_8g075890. KEGG R05039.
- H2O + NADP(+) + quercetin <-> H(+) + kaempferol + dioxygen + NADPH in the intracellular. flavonoid,NADPH:oxygen oxidoreductase (3'-hydroxylating) (EC 1.14.13.21), encoded by MTR_3g025230. KEGG R06538.
- 3 H(+) + 4-coumaroyl-CoA + 3 malonyl-CoA(5-) <-> 4 CoA + 2',4,4',6'-tetrahydroxychalcone + 3 CO(2) in the intracellular. Malonyl-CoA:4-Coumaroyl-CoA malonyltransferase(cyclizing) (EC 2.3.1.74), encoded by MTR_3g083910 or MTR_7g084300. KEGG R01613.
- 3 H(+) + 3 malonyl-CoA(5-) + feruloyl-CoA <-> 4 CoA + 3 CO(2) + Homoeriodictyol chalcone in the intracellular. malonyl-CoA:feruloyl-CoA malonyltransferase (cyclizing) (EC 2.3.1.74), encoded by MTR_3g083910 or MTR_7g084300. KEGG R07989.
- 4 H(+) + 4-coumaroyl-CoA + 3 malonyl-CoA(5-) + NADPH <-> 4 CoA + 3 CO(2) + isoliquiritigenin + H2O + NADP(+) in the intracellular. malonyl-CoA:4-coumaroyl-CoA malonyltransferase (cyclizing, reducing) (EC 2.3.1.170), encoded by MTR_3g083910 or MTR_5g097900 or MTR_7g084300. KEGG R06568.
- CoA + 4-coumaroylshikimate <-> 4-coumaroyl-CoA + shikimate in the intracellular. 4-Coumaroyl-CoA:shikimate O-(hydroxycinnamoyl)transferase (EC 2.3.1.133), encoded by MTR_080s0019. KEGG R02416.
- CoA + trans-5-O-(4-coumaroyl)-D-quinate <-> 4-coumaroyl-CoA + (-)-quinate in the intracellular. p-coumaroyl-CoA:quinate hydroxycinnamoyltransferase (EC 2.3.1.133), encoded by MTR_080s0019. KEGG R07432.